Organism: Halarsenatibacter silvermanii. Proteins placed by automatic annotation (unreviewed entries).

Sub-pathway: dUMP from dCTP
Step 1 of 1: dCTP deaminase (dUMP-forming) (EC 3.5.4.30). Genes: dcd (SAMN04488692_11044, A0A1G9NEF9)
  dCTP + 2 H2O = dUMP + NH4(+) + diphosphate [RHEA:19205]

Sub-pathway: dUMP from dCTP (dUTP route)
Step 2 of 2: dUTP diphosphatase (EC 3.6.1.23). Genes: dut (SAMN04488692_10673, A0A1G9LJR5)
  dUTP + H2O = dUMP + diphosphate + H(+) [RHEA:10248]

Pathway: dUMP biosynthesis (pyrimidine metabolism) in Halarsenatibacter silvermanii.
